# Cytobacillus firmus SGAir0285

Carbohydrate-active enzymes of this genome, by CAZy family (locus or protein name [GenBank protein]).
Taxonomy ID: 1399
Lineage: cellular organisms; Bacteria; Bacillati; Bacillota; Bacilli; Caryophanales; Bacillaceae; Cytobacillus
Glycoside Hydrolases (GH) in 31 proteins; GlycosylTransferases (GT) in 29 proteins; Polysaccharide Lyases (PL) in 1 proteins; Carbohydrate Esterases (CE) in 11 proteins; Carbohydrate-Binding Modules (CBM) in 28 proteins

GH3 (1): C1N70_15950 [XIH33719.1]
GH4 (1): C1N70_12530 [XIH33098.1]
GH13 (8): C1N70_07780 [XIH32198.1]; C1N70_27160 [XIH35997.1]; C1N70_07790 (TreC) [XIH32200.1]; C1N70_06980 [XIH32045.1]; C1N70_24050 [XIH35204.1]; C1N70_10335 [XIH32687.1]; C1N70_10330 [XIH32686.1]; C1N70_25575 [XIH35688.1]
GH18 (2): C1N70_11000 [XIH32813.1]; C1N70_11260 [XIH35392.1]
GH18+CE4+GT2 (1): C1N70_15015 [XIH33550.1]
GH23 (2): C1N70_07290 [XIH32106.1]; C1N70_10290 [XIH32678.1]
GH30 (1): C1N70_14430 (fragment) [XIH33440.1]
GH32 (1): C1N70_14100 [XIH33382.1]
GH43+CBM91 (1): C1N70_10270 [XIH32675.1]
GH170 (1): C1N70_21800 [XIH34794.1]
GH171 (1): C1N70_15940 [XIH33718.1]
GHnc (5): C1N70_25935 [XIH35925.1]; C1N70_24920 [XIH35913.1]; C1N70_22490 [XIH35494.1]; C1N70_27340 [XIH36030.1]; C1N70_12140 [XIH33028.1]
GT2 (5): C1N70_17915 [XIH34087.1]; C1N70_04165 [XIH31532.1]; C1N70_10545 [XIH32728.1]; C1N70_13410 [XIH33258.1]; C1N70_15615 [XIH35426.1]
GT4 (6): C1N70_22525 [XIH34923.1]; C1N70_22520 [XIH34922.1]; C1N70_22215 [XIH34871.1]; C1N70_17280 (BshA) [XIH33964.1]; C1N70_22225 [XIH34873.1]; C1N70_18420 [XIH35455.1]
GT5 (1): C1N70_20570 [XIH34584.1]
GT27 (1): C1N70_10560 [XIH35389.1]
GT28 (2): C1N70_08670 (MurG) [XIH32368.1]; C1N70_02315 [XIH31216.1]
GT35 (1): C1N70_20565 [XIH34583.1]
GT51 (5): C1N70_11400 [XIH32889.1]; C1N70_23820 [XIH35159.1]; C1N70_20090 [XIH34494.1]; C1N70_17205 [XIH33949.1]; C1N70_06385 [XIH31929.1]
GT119 (4): C1N70_08665 [XIH32367.1]; C1N70_08405 [XIH32316.1]; C1N70_01245 [XIH31042.1]; C1N70_21405 [XIH34721.1]
GT132 (1): C1N70_22235 [XIH34875.1]
GT133 (1): C1N70_22530 [XIH34924.1]
GTnc (1): C1N70_22230 [XIH34874.1]
PLnc (1): C1N70_10540 [XIH32727.1]
CE4 (7): C1N70_11215 (fragment) [XIH32856.1]; C1N70_02325 [XIH31218.1]; C1N70_12570 [XIH33106.1]; C1N70_00960 (PdaB) [XIH30999.1]; C1N70_04060 [XIH31514.1]; C1N70_09420 [XIH32512.1]; C1N70_05440 (PdaA) [XIH31768.1]
CE9 (1): C1N70_21810 (NagA) [XIH34796.1]
CE14 (1): C1N70_17285 (Bshb1) [XIH33965.1]
CEnc (1): C1N70_13825 [XIH33333.1]
CBM34+GH13 (1): C1N70_06960 [XIH32041.1]
CBM41+CBM41+CBM48+GH13 (1): C1N70_16940 (PulA) [XIH35438.1]
CBM48+GH13 (1): C1N70_20585 [XIH34587.1]
CBM50 (9): C1N70_08135 [XIH35374.1]; C1N70_23070 [XIH35023.1]; C1N70_12590 [XIH33109.1]; C1N70_19395 (SpoviD) [XIH34360.1]; C1N70_11600 [XIH32927.1]; C1N70_19165 [XIH34316.1]; C1N70_08475 [XIH32329.1]; C1N70_17595 [XIH34024.1]; C1N70_24460 [XIH35277.1]
CBM50+CBM50 (7): C1N70_17630 [XIH34031.1]; C1N70_22410 [XIH34906.1]; C1N70_23435 [XIH35089.1]; C1N70_18365 [XIH34170.1]; C1N70_12820 [XIH35403.1]; C1N70_23310 [XIH35066.1]; C1N70_11450 [XIH32898.1]
CBM50+CBM50+CBM50 (2): C1N70_22920 [XIH34997.1]; C1N70_10500 [XIH32719.1]
CBM50+CBM50+GH18 (2): C1N70_11410 [XIH32891.1]; C1N70_00115 [XIH30860.1]
CBM68+CBM48+GH13 (1): C1N70_20235 (PulA) [XIH34523.1]
CBMnc+CBMnc (1): C1N70_27555 [XIH36069.1]